Dimethylallyl diphosphate biosynthesis in Mesorhizobium wenxiniae

Class: Isoprenoid biosynthesis. Proteins placed by automatic annotation (unreviewed entries).

Sub-pathway: dimethylallyl diphosphate from (2E)-4-hydroxy-3-methylbutenyl diphosphate
Step 1 of 1: 4-hydroxy-3-methylbut-2-enyl diphosphate reductase (EC 1.17.7.4). Genes: ispH (CIT31_08995, A0A271KLP5)
  isopentenyl diphosphate + 2 oxidized [2Fe-2S]-[ferredoxin] + H2O = (2E)-4-hydroxy-3-methylbut-2-enyl diphosphate + 2 reduced [2Fe-2S]-[ferredoxin] + 2 H(+) [RHEA:24488]
  dimethylallyl diphosphate + 2 oxidized [2Fe-2S]-[ferredoxin] + H2O = (2E)-4-hydroxy-3-methylbut-2-enyl diphosphate + 2 reduced [2Fe-2S]-[ferredoxin] + 2 H(+) [RHEA:24825]
